Organism: Massilia putida 6NM-7, genome GCF_001941825.1 (Betaproteobacteria); 6 of 11 orthologous groups of one pathway present.

- ThiC, 4-amino-2-methyl-5-hydroxymethylpyrimidine (HMP) synthase ThiC (COG0422; EC 4.1.99.17): BVG12_RS22200 (WP_075794287.1, 637 aa)
- ThiD, Hydroxymethylpyrimidine/phosphomethylpyrimidine kinase (COG0351; EC 2.7.1.49;EC 2.7.4.7): BVG12_RS16085 (WP_075793281.1, 273 aa), BVG12_RS22185 (WP_075796502.1, 251 aa)
- ThiS, Sulfur carrier protein ThiS (COG2104): BVG12_RS22195 (WP_075794286.1, 67 aa)
- ThiE, Thiamine monophosphate synthase (COG0352; EC 2.5.1.3): BVG12_RS22180 (WP_075794284.1, 201 aa)
- ThiG, Thiazole synthase ThiGH, ThiG subunit (COG2022; EC 2.8.1.10): BVG12_RS22190 (WP_075794285.1, 264 aa)
- ThiL, Thiamine monophosphate kinase (COG0611; EC 2.7.4.16): BVG12_RS16945 (WP_075793420.1, 324 aa)
Not found in this genome: ThiI (COG0301), ThiH (COG1060), ThiM (COG2145), ThiN (COG1564), ThiR (COG1992)

Pathway or system: Thiamine biosynthesis.
